Organism: Bos taurus
EC: 2.2.1.1
Copies in the complex: 2

Function
Catalyzes the transfer of a two-carbon ketol group from a ketose donor to an aldose acceptor, via a covalent intermediate with the cofactor thiamine pyrophosphate.

Reactions catalysed
D-Glyceraldehyde 3-phosphate + D-Sedoheptulose 7-phosphate <=> D-Ribose 5-phosphate + Xylulose 5-phosphate
D-Erythrose 4-phosphate + Xylulose 5-phosphate <=> Fructose 6-phosphate + D-Glyceraldehyde 3-phosphate

Enzyme or complex: Transketolase (TKT, UniProt Q6B855)